# Protein modification > glycosylation > N-linked glycosylation > paucimannosidic N-glycan formation

Organism: Olea europaea
Source: MapMan bin assignment (PLAZA 5.0)

Protein modification > glycosylation > N-linked glycosylation > paucimannosidic N-glycan formation > beta-N-acetylhexosaminidase (HEXO) (8):
- Oeu001227.1
- Oeu019656.1
- Oeu020242.1
- Oeu024944.1
- Oeu033245.1
- Oeu034727.1
- Oeu034888.1
- Oeu034889.1

Identifier: 18.1.1.7
Parent bin: Protein modification > glycosylation > N-linked glycosylation
Child terms with annotated genes: Protein modification > glycosylation > N-linked glycosylation > paucimannosidic N-glycan formation > beta-N-acetylhexosaminidase (HEXO) (8)
